L-threonine biosynthesis in Vibrio halioticoli NBRC 102217

Class: Amino-acid biosynthesis. Proteins placed by automatic annotation (unreviewed entries).

Sub-pathway: L-threonine from L-aspartate
Step 1 of 5: aspartate kinase (EC 2.7.2.4). Genes: lysC (VHA01S_082_00050, V5FRK8), VHA01S_053_00200 (V5HNA4)
  L-aspartate + ATP = 4-phospho-L-aspartate + ADP [RHEA:23776]
Step 1 of 5: aspartate kinase (EC 2.7.2.4); homoserine dehydrogenase (EC 1.1.1.3). Genes: thrA (VHA01S_060_00230, V5F5R9), metL (VHA01S_003_00740, V5FAA6)
  L-aspartate + ATP = 4-phospho-L-aspartate + ADP [RHEA:23776]
  L-homoserine + NAD(+) = L-aspartate 4-semialdehyde + NADH + H(+) [RHEA:15757]
  L-homoserine + NADP(+) = L-aspartate 4-semialdehyde + NADPH + H(+) [RHEA:15761]
Step 2 of 5: aspartate-semialdehyde dehydrogenase (EC 1.2.1.11). Genes: asd (VHA01S_005_00150, V5FB46), asd (VHA01S_004_01520, V5HFY6)
  L-aspartate 4-semialdehyde + phosphate + NADP(+) = 4-phospho-L-aspartate + NADPH + H(+) [RHEA:24284]
Step 4 of 5: homoserine kinase (EC 2.7.1.39). Genes: thrB (VHA01S_060_00240, V5HNX3)
  L-homoserine + ATP = O-phospho-L-homoserine + ADP + H(+) [RHEA:13985]
Step 5 of 5: threonine synthase (EC 4.2.3.1). Genes: thrC (VHA01S_060_00250, V5FMW3)
  O-phospho-L-homoserine + H2O = L-threonine + phosphate [RHEA:10840]
